A KEGG organism pathway
Organism: Thalassospira sp. GO-4 (Prokaryotes > Bacteria > Alphaproteobacteria > Thalassospira)
Genes are placed on KEGG's reference pathway by orthology. The organism may not use every step.

## Reaction sequence 1
(1) Acetyl-[acyl-carrier protein] + Malonyl-[acyl-carrier protein] => Acetoacetyl-[acp]. Acetyl-[acyl-carrier protein] + Malonyl-[acyl-carrier protein] <=> Acetoacetyl-[acp] + CO2 + Acyl-carrier protein (R04355, EC 2.3.1.179, 2.3.1.41). Catalysed by 3-oxoacyl-[acyl-carrier-protein] synthase I: M9H61_10590; 3-oxoacyl-[acyl-carrier-protein] synthase II: fabF (M9H61_06725), M9H61_10605.
(2) Acetoacetyl-[acp] <=> (3R)-3-Hydroxybutanoyl-[acyl-carrier protein]. (3R)-3-Hydroxybutanoyl-[acyl-carrier protein] + NADP+ <=> Acetoacetyl-[acp] + NADPH + H+ (R04533, EC 1.1.1.100). Catalysed by 3-oxoacyl-[acyl-carrier protein] reductase: fabG (M9H61_06735), M9H61_07255, fabG (M9H61_10600), fabG (M9H61_11225), M9H61_14015.
(3) (3R)-3-Hydroxybutanoyl-[acyl-carrier protein] <=> But-2-enoyl-[acyl-carrier protein]. (3R)-3-Hydroxybutanoyl-[acyl-carrier protein] <=> But-2-enoyl-[acyl-carrier protein] + H2O (R04428, EC 4.2.1.59). Catalysed by 3-hydroxyacyl-[acyl-carrier-protein] dehydratase: fabZ (M9H61_04840).
(4) But-2-enoyl-[acyl-carrier protein] <=> Butyryl-[acp]. Butyryl-[acp] + NAD+ <=> But-2-enoyl-[acyl-carrier protein] + NADH + H+ (R04429, EC 1.3.1.9). Catalysed by enoyl-[acyl-carrier protein] reductase I: fabI (M9H61_01405), fabI (M9H61_15405); enoyl-[acyl-carrier protein] reductase II: M9H61_20000. Alternatively: Butyryl-[acp] + NADP+ <=> But-2-enoyl-[acyl-carrier protein] + NADPH + H+ (R04430, EC 1.3.1.10). Catalysed by enoyl-[acyl-carrier protein] reductase I: fabI.
(5) Butyryl-[acp] + Malonyl-[acyl-carrier protein] => 3-Oxohexanoyl-[acp]. Butyryl-[acp] + Malonyl-[acyl-carrier protein] <=> 3-Oxohexanoyl-[acp] + CO2 + Acyl-carrier protein (R04952, EC 2.3.1.179, 2.3.1.41). Catalysed by 3-oxoacyl-[acyl-carrier-protein] synthase I: M9H61_10590; 3-oxoacyl-[acyl-carrier-protein] synthase II: fabF, M9H61_10605.
(6) 3-Oxohexanoyl-[acp] <=> (3R)-3-Hydroxyhexanoyl-[acyl-carrier protein]. (3R)-3-Hydroxyhexanoyl-[acyl-carrier protein] + NADP+ <=> 3-Oxohexanoyl-[acp] + NADPH + H+ (R04953, EC 1.1.1.100). Catalysed by 3-oxoacyl-[acyl-carrier protein] reductase: fabG, M9H61_07255, M9H61_14015.
(7) (3R)-3-Hydroxyhexanoyl-[acyl-carrier protein] <=> trans-Hex-2-enoyl-[acp]. (3R)-3-Hydroxyhexanoyl-[acyl-carrier protein] <=> trans-Hex-2-enoyl-[acp] + H2O (R04954, EC 4.2.1.59). Catalysed by 3-hydroxyacyl-[acyl-carrier-protein] dehydratase: fabZ.
(8) trans-Hex-2-enoyl-[acp] <=> Hexanoyl-[acp]. Hexanoyl-[acp] + NAD+ <=> trans-Hex-2-enoyl-[acp] + NADH + H+ (R04955, EC 1.3.1.9). Catalysed by enoyl-[acyl-carrier protein] reductase I: fabI; enoyl-[acyl-carrier protein] reductase II: M9H61_20000. Alternatively: Hexanoyl-[acp] + NADP+ <=> trans-Hex-2-enoyl-[acp] + NADPH + H+ (R04956, EC 1.3.1.10). Catalysed by enoyl-[acyl-carrier protein] reductase I: fabI.
(9) Hexanoyl-[acp] + Malonyl-[acyl-carrier protein] => 3-Oxooctanoyl-[acp]. Hexanoyl-[acp] + Malonyl-[acyl-carrier protein] <=> 3-Oxooctanoyl-[acp] + CO2 + Acyl-carrier protein (R04957, EC 2.3.1.179, 2.3.1.41). Catalysed by 3-oxoacyl-[acyl-carrier-protein] synthase I: M9H61_10590; 3-oxoacyl-[acyl-carrier-protein] synthase II: fabF, M9H61_10605.
(10) 3-Oxooctanoyl-[acp] <=> (3R)-3-Hydroxyoctanoyl-[acyl-carrier protein]. (3R)-3-Hydroxyoctanoyl-[acyl-carrier protein] + NADP+ <=> 3-Oxooctanoyl-[acp] + NADPH + H+ (R04536, EC 1.1.1.100). Catalysed by 3-oxoacyl-[acyl-carrier protein] reductase: fabG, M9H61_07255, M9H61_14015.
(11) (3R)-3-Hydroxyoctanoyl-[acyl-carrier protein] <=> trans-Oct-2-enoyl-[acp]. (3R)-3-Hydroxyoctanoyl-[acyl-carrier protein] <=> trans-Oct-2-enoyl-[acp] + H2O (R04537, EC 4.2.1.59). Catalysed by 3-hydroxyacyl-[acyl-carrier-protein] dehydratase: fabZ.
(12) trans-Oct-2-enoyl-[acp] <=> Octanoyl-[acp]. Octanoyl-[acp] + NAD+ <=> trans-Oct-2-enoyl-[acp] + NADH + H+ (R04958, EC 1.3.1.9). Catalysed by enoyl-[acyl-carrier protein] reductase I: fabI; enoyl-[acyl-carrier protein] reductase II: M9H61_20000. Alternatively: Octanoyl-[acp] + NADP+ <=> trans-Oct-2-enoyl-[acp] + NADPH + H+ (R04959, EC 1.3.1.10). Catalysed by enoyl-[acyl-carrier protein] reductase I: fabI.
(13) Octanoyl-[acp] + Malonyl-[acyl-carrier protein] => 3-Oxodecanoyl-[acp]. Octanoyl-[acp] + Malonyl-[acyl-carrier protein] <=> 3-Oxodecanoyl-[acp] + CO2 + Acyl-carrier protein (R04960, EC 2.3.1.179, 2.3.1.41). Catalysed by 3-oxoacyl-[acyl-carrier-protein] synthase I: M9H61_10590; 3-oxoacyl-[acyl-carrier-protein] synthase II: fabF, M9H61_10605.
(14) 3-Oxodecanoyl-[acp] <=> (3R)-3-Hydroxydecanoyl-[acyl-carrier protein]. (3R)-3-Hydroxydecanoyl-[acyl-carrier protein] + NADP+ <=> 3-Oxodecanoyl-[acp] + NADPH (R04534, EC 1.1.1.100). Catalysed by 3-oxoacyl-[acyl-carrier protein] reductase: fabG, M9H61_07255, M9H61_14015.
(15) (3R)-3-Hydroxydecanoyl-[acyl-carrier protein] <=> trans-Dec-2-enoyl-[acp]. (3R)-3-Hydroxydecanoyl-[acyl-carrier protein] <=> trans-Dec-2-enoyl-[acp] + H2O (R04535, EC 4.2.1.59). Catalysed by 3-hydroxyacyl-[acyl-carrier-protein] dehydratase: fabZ.
(16) trans-Dec-2-enoyl-[acp] <=> Decanoyl-[acp]. Decanoyl-[acp] + NAD+ <=> trans-Dec-2-enoyl-[acp] + NADH + H+ (R04961, EC 1.3.1.9). Catalysed by enoyl-[acyl-carrier protein] reductase I: fabI; enoyl-[acyl-carrier protein] reductase II: M9H61_20000. Alternatively: Decanoyl-[acp] + NADP+ <=> trans-Dec-2-enoyl-[acp] + NADPH + H+ (R04962, EC 1.3.1.10). Catalysed by enoyl-[acyl-carrier protein] reductase I: fabI.
(17) Decanoyl-[acp] + Malonyl-[acyl-carrier protein] => 3-Oxododecanoyl-[acp]. Decanoyl-[acp] + Malonyl-[acyl-carrier protein] <=> 3-Oxododecanoyl-[acp] + CO2 + Acyl-carrier protein (R04963, EC 2.3.1.179, 2.3.1.41). Catalysed by 3-oxoacyl-[acyl-carrier-protein] synthase I: M9H61_10590; 3-oxoacyl-[acyl-carrier-protein] synthase II: fabF, M9H61_10605.
(18) 3-Oxododecanoyl-[acp] <=> (3R)-3-Hydroxydodecanoyl-[acyl-carrier protein]. (3R)-3-Hydroxydodecanoyl-[acyl-carrier protein] + NADP+ <=> 3-Oxododecanoyl-[acp] + NADPH + H+ (R04964, EC 1.1.1.100). Catalysed by 3-oxoacyl-[acyl-carrier protein] reductase: fabG, M9H61_07255, M9H61_14015.
(19) (3R)-3-Hydroxydodecanoyl-[acyl-carrier protein] <=> trans-Dodec-2-enoyl-[acp]. (3R)-3-Hydroxydodecanoyl-[acyl-carrier protein] <=> trans-Dodec-2-enoyl-[acp] + H2O (R04965, EC 4.2.1.59). Catalysed by 3-hydroxyacyl-[acyl-carrier-protein] dehydratase: fabZ.
(20) trans-Dodec-2-enoyl-[acp] <=> Dodecanoyl-[acyl-carrier protein]. Dodecanoyl-[acyl-carrier protein] + NAD+ <=> trans-Dodec-2-enoyl-[acp] + NADH + H+ (R04724, EC 1.3.1.9). Catalysed by enoyl-[acyl-carrier protein] reductase I: fabI; enoyl-[acyl-carrier protein] reductase II: M9H61_20000. Alternatively: Dodecanoyl-[acyl-carrier protein] + NADP+ <=> trans-Dodec-2-enoyl-[acp] + NADPH + H+ (R04725, EC 1.3.1.10). Catalysed by enoyl-[acyl-carrier protein] reductase I: fabI.
(21) Dodecanoyl-[acyl-carrier protein] + Malonyl-[acyl-carrier protein] => 3-Oxotetradecanoyl-[acp]. Dodecanoyl-[acyl-carrier protein] + Malonyl-[acyl-carrier protein] <=> 3-Oxotetradecanoyl-[acp] + CO2 + Acyl-carrier protein (R04726, EC 2.3.1.179, 2.3.1.41). Catalysed by 3-oxoacyl-[acyl-carrier-protein] synthase I: M9H61_10590; 3-oxoacyl-[acyl-carrier-protein] synthase II: fabF, M9H61_10605.
(22) 3-Oxotetradecanoyl-[acp] <=> (3R)-3-Hydroxytetradecanoyl-[acyl-carrier protein]. (3R)-3-Hydroxytetradecanoyl-[acyl-carrier protein] + NADP+ <=> 3-Oxotetradecanoyl-[acp] + NADPH + H+ (R04566, EC 1.1.1.100). Catalysed by 3-oxoacyl-[acyl-carrier protein] reductase: fabG, M9H61_07255, M9H61_14015.
(23) (3R)-3-Hydroxytetradecanoyl-[acyl-carrier protein] <=> trans-Tetradec-2-enoyl-[acp]. (3R)-3-Hydroxytetradecanoyl-[acyl-carrier protein] <=> trans-Tetradec-2-enoyl-[acp] + H2O (R04568, EC 4.2.1.59). Catalysed by 3-hydroxyacyl-[acyl-carrier-protein] dehydratase: fabZ.
(24) trans-Tetradec-2-enoyl-[acp] <=> Tetradecanoyl-[acp]. Tetradecanoyl-[acp] + NAD+ <=> trans-Tetradec-2-enoyl-[acp] + NADH + H+ (R04966, EC 1.3.1.9). Catalysed by enoyl-[acyl-carrier protein] reductase I: fabI; enoyl-[acyl-carrier protein] reductase II: M9H61_20000. Alternatively: Tetradecanoyl-[acp] + NADP+ <=> trans-Tetradec-2-enoyl-[acp] + NADPH + H+ (R04967, EC 1.3.1.10). Catalysed by enoyl-[acyl-carrier protein] reductase I: fabI.
(25) Tetradecanoyl-[acp] + Malonyl-[acyl-carrier protein] => 3-Oxohexadecanoyl-[acp]. Tetradecanoyl-[acp] + Malonyl-[acyl-carrier protein] <=> 3-Oxohexadecanoyl-[acp] + CO2 + Acyl-carrier protein (R04968, EC 2.3.1.179, 2.3.1.41). Catalysed by 3-oxoacyl-[acyl-carrier-protein] synthase I: M9H61_10590; 3-oxoacyl-[acyl-carrier-protein] synthase II: fabF, M9H61_10605.
(26) 3-Oxohexadecanoyl-[acp] <=> (3R)-3-Hydroxypalmitoyl-[acyl-carrier protein]. (3R)-3-Hydroxypalmitoyl-[acyl-carrier protein] + NADP+ <=> 3-Oxohexadecanoyl-[acp] + NADPH + H+ (R04543, EC 1.1.1.100). Catalysed by 3-oxoacyl-[acyl-carrier protein] reductase: fabG, M9H61_07255, M9H61_14015.
(27) (3R)-3-Hydroxypalmitoyl-[acyl-carrier protein] <=> trans-Hexadec-2-enoyl-[acp]. (3R)-3-Hydroxypalmitoyl-[acyl-carrier protein] <=> trans-Hexadec-2-enoyl-[acp] + H2O (R04544, EC 4.2.1.59). Catalysed by 3-hydroxyacyl-[acyl-carrier-protein] dehydratase: fabZ.
(28) trans-Hexadec-2-enoyl-[acp] <=> Hexadecanoyl-[acp]. Hexadecanoyl-[acp] + NAD+ <=> trans-Hexadec-2-enoyl-[acp] + NADH + H+ (R04969, EC 1.3.1.9). Catalysed by enoyl-[acyl-carrier protein] reductase I: fabI; enoyl-[acyl-carrier protein] reductase II: M9H61_20000. Alternatively: Hexadecanoyl-[acp] + NADP+ <=> trans-Hexadec-2-enoyl-[acp] + NADPH + H+ (R04970, EC 1.3.1.10). Catalysed by enoyl-[acyl-carrier protein] reductase I: fabI.

## Reaction sequence 2 (genes listed for only part of it)
(1) Acetyl-CoA <=> Malonyl-CoA. ATP + Acetyl-CoA + HCO3- <=> ADP + Orthophosphate + Malonyl-CoA (R00742, EC 6.4.1.2). Catalysed by acetyl-CoA carboxylase, biotin carboxylase subunit: accC (M9H61_06420); acetyl-CoA carboxylase carboxyl transferase subunit alpha: M9H61_10120; acetyl-CoA carboxylase carboxyl transferase subunit beta: accD (M9H61_14635); acetyl-CoA carboxylase biotin carboxyl carrier protein: accB (M9H61_06415).
(2) Malonyl-CoA => Malonyl-[acyl-carrier protein]. Malonyl-CoA + Acyl-carrier protein <=> CoA + Malonyl-[acyl-carrier protein] (R01626, EC 2.3.1.39). Catalysed by [acyl-carrier-protein] S-malonyltransferase: fabD (M9H61_06740).
(3) From the substrate of step 1: Acetyl-CoA => Acetyl-[acyl-carrier protein]. Reaction R01624. No gene is listed for this step.
(4) Acetyl-[acyl-carrier protein] + Malonyl-[acyl-carrier protein] => Acetoacetyl-[acp]. Reaction R04355 (M9H61_10590, fabF, M9H61_10605), as in step 1 of reaction sequence 1.
* Alternative to steps 3-4: Acetyl-CoA + Malonyl-[acyl-carrier protein] => Acetoacetyl-[acp]. Acetyl-CoA + Malonyl-[acyl-carrier protein] <=> Acetoacetyl-[acp] + CoA + CO2 (R10707, EC 2.3.1.180). Catalysed by 3-oxoacyl-[acyl-carrier-protein] synthase III: M9H61_04360.

## Further reactions
* Hexadecanoic acid => Palmitoyl-CoA. ATP + Hexadecanoic acid + CoA <=> AMP + Palmitoyl-CoA + Diphosphate (R01280, EC 6.2.1.3). Catalysed by long-chain-fatty-acid---CoA ligase: M9H61_14930, M9H61_17060, M9H61_20070.
* Acyl-[acyl-carrier protein] + Malonyl-[acyl-carrier protein] => 3-Oxoacyl-[acyl-carrier protein]. Acyl-[acyl-carrier protein] + Malonyl-[acyl-carrier protein] <=> 3-Oxoacyl-[acyl-carrier protein] + CO2 + Acyl-carrier protein (R02768, EC 2.3.1.179, 2.3.1.41). Catalysed by 3-oxoacyl-[acyl-carrier-protein] synthase I: M9H61_10590; 3-oxoacyl-[acyl-carrier-protein] synthase II: fabF, M9H61_10605.
* 3-Oxoacyl-[acyl-carrier protein] <=> (3R)-3-Hydroxyacyl-[acyl-carrier protein]. (3R)-3-Hydroxyacyl-[acyl-carrier protein] + NADP+ <=> 3-Oxoacyl-[acyl-carrier protein] + NADPH + H+ (R02767, EC 1.1.1.100). Catalysed by 3-oxoacyl-[acyl-carrier protein] reductase: fabG, M9H61_07255, M9H61_14015.
* (3R)-3-Hydroxyacyl-[acyl-carrier protein] <=> trans-2,3-Dehydroacyl-[acyl-carrier protein]. (3R)-3-Hydroxyacyl-[acyl-carrier protein] <=> trans-2,3-Dehydroacyl-[acyl-carrier protein] + H2O (R10208, EC 4.2.1.59). Catalysed by 3-hydroxyacyl-[acyl-carrier-protein] dehydratase: fabZ.
* trans-2,3-Dehydroacyl-[acyl-carrier protein] <=> Acyl-[acyl-carrier protein]. Acyl-[acyl-carrier protein] + NAD+ <=> trans-2,3-Dehydroacyl-[acyl-carrier protein] + NADH + H+ (R01403, EC 1.3.1.9). Catalysed by enoyl-[acyl-carrier protein] reductase I: fabI; enoyl-[acyl-carrier protein] reductase II: M9H61_20000.
* trans-2,3-Dehydroacyl-[acyl-carrier protein] <=> Acyl-[acyl-carrier protein]. Acyl-[acyl-carrier protein] + NADP+ <=> trans-2,3-Dehydroacyl-[acyl-carrier protein] + NADPH + H+ (R01404, EC 1.3.1.10). Catalysed by enoyl-[acyl-carrier protein] reductase I: fabI.
* Hexadecanoyl-[acp] + Malonyl-[acyl-carrier protein] => 3-Oxostearoyl-[acp]. Hexadecanoyl-[acp] + Malonyl-[acyl-carrier protein] <=> 3-Oxostearoyl-[acp] + Acyl-carrier protein + CO2 (R07762, EC 2.3.1.179, 2.3.1.41). Catalysed by 3-oxoacyl-[acyl-carrier-protein] synthase I: M9H61_10590; 3-oxoacyl-[acyl-carrier-protein] synthase II: fabF, M9H61_10605.
* 3-Oxostearoyl-[acp] <=> (3R)-3-Hydroxyoctadecanoyl-[acyl-carrier protein]. 3-Oxostearoyl-[acp] + NADPH + H+ <=> (3R)-3-Hydroxyoctadecanoyl-[acyl-carrier protein] + NADP+ (R07763, EC 1.1.1.100). Catalysed by 3-oxoacyl-[acyl-carrier protein] reductase: fabG, M9H61_07255, M9H61_14015.
* (3R)-3-Hydroxyoctadecanoyl-[acyl-carrier protein] <=> (2E)-Octadecenoyl-[acp]. (3R)-3-Hydroxyoctadecanoyl-[acyl-carrier protein] <=> (2E)-Octadecenoyl-[acp] + H2O (R07764, EC 2.3.1.-, 4.2.1.-). Catalysed by 3-hydroxyacyl-[acyl-carrier-protein] dehydratase: fabZ.
* (2E)-Octadecenoyl-[acp] <=> Octadecanoyl-[acyl-carrier protein]. (2E)-Octadecenoyl-[acp] + NADH + H+ <=> Octadecanoyl-[acyl-carrier protein] + NAD+ (R07765, EC 1.3.1.9). Catalysed by enoyl-[acyl-carrier protein] reductase I: fabI; enoyl-[acyl-carrier protein] reductase II: M9H61_20000.
* Long-chain fatty acid => Long-chain acyl-CoA. ATP + Long-chain fatty acid + CoA <=> AMP + Diphosphate + Long-chain acyl-CoA (R00390, EC 6.2.1.3). Catalysed by long-chain-fatty-acid---CoA ligase: M9H61_14930, M9H61_17060, M9H61_20070.

## Other genes on the map
* M9H61_06730: acyl carrier protein [K02078]
* M9H61_10535: phosphopantetheine-binding protein [K02078]
* M9H61_10540: acyl carrier protein [K02078]

The pathway described above: Fatty acid biosynthesis - Thalassospira sp. GO-4
KEGG pathway thgo00061
Class: Metabolism > Lipid metabolism

## Modules complete in this genome
* beta-Oxidation, acyl-CoA synthesis (M00086)
* Fatty acid biosynthesis, initiation (M00082)
* Fatty acid biosynthesis, elongation (M00083)
